Organism: Cecembia calidifontis. Proteins placed by automatic annotation (unreviewed entries).

Sub-pathway: (S)-dihydroorotate from bicarbonate
Step 1 of 3: carbamoyl-phosphate synthase (glutamine-hydrolyzing) (EC 6.3.5.5); glutaminase (EC 3.5.1.2). Genes: carA (BC751_0121, A0A4Q7P583)
  hydrogencarbonate + L-glutamine + 2 ATP + H2O = carbamoyl phosphate + L-glutamate + 2 ADP + phosphate + 2 H(+) [RHEA:18633]
  L-glutamine + H2O = L-glutamate + NH4(+) [RHEA:15889]
Step 2 of 3: aspartate carbamoyltransferase (EC 2.1.3.2). Genes: pyrB (BC751_4369, A0A4Q7PE39)
  carbamoyl phosphate + L-aspartate = N-carbamoyl-L-aspartate + phosphate + H(+) [RHEA:20013]

Sub-pathway: orotate from (S)-dihydroorotate (quinone route)
Step 1 of 1: dihydroorotate dehydrogenase (quinone) (EC 1.3.5.2). Genes: pyrD (BC751_0317, A0A4Q7P535)
  (S)-dihydroorotate + a quinone = orotate + a quinol [RHEA:30187]

Sub-pathway: UMP from orotate
Step 1 of 2: orotate phosphoribosyltransferase (EC 2.4.2.10). Genes: pyrE (BC751_3613, A0A4Q7PCP5)
  orotidine 5'-phosphate + diphosphate = orotate + 5-phospho-alpha-D-ribose 1-diphosphate [RHEA:10380]
Step 2 of 2: orotidine-5'-phosphate decarboxylase (EC 4.1.1.23). Genes: pyrF (BC751_0320, A0A4Q7P5T0)
  orotidine 5'-phosphate + H(+) = UMP + CO2 [RHEA:11596]

Pathway: UMP biosynthesis via de novo pathway (pyrimidine metabolism) in Cecembia calidifontis.
